Adenosylcobalamin biosynthesis in Bacteroides cellulosilyticus CL02T12C19

Class: Cofactor biosynthesis. Proteins placed by automatic annotation (unreviewed entries).

Sub-pathway: cob(II)yrinate a,c-diamide from sirohydrochlorin (anaerobic route)
Step 6 of 10: cobalt-precorrin-5B (C(1))-methyltransferase (EC 2.1.1.195). Genes: cbiD (HMPREF1062_04143, I9QBL0)
  Co-precorrin-5B + S-adenosyl-L-methionine = Co-precorrin-6A + S-adenosyl-L-homocysteine [RHEA:26285]

Sub-pathway: adenosylcobalamin from cob(II)yrinate a,c-diamide
Step 2 of 7: corrinoid adenosyltransferase (EC 2.5.1.17). Genes: HMPREF1062_05797 (I9EEG9), HMPREF1062_04166 (I9QAN9)
  2 cob(II)alamin + reduced [electron-transfer flavoprotein] + 2 ATP = 2 adenosylcob(III)alamin + 2 triphosphate + oxidized [electron-transfer flavoprotein] + 3 H(+) [RHEA:28671]
  2 cob(II)yrinate a,c diamide + reduced [electron-transfer flavoprotein] + 2 ATP = 2 adenosylcob(III)yrinate a,c-diamide + 2 triphosphate + oxidized [electron-transfer flavoprotein] + 3 H(+) [RHEA:11528]
Step 5 of 7: adenosylcobinamide-phosphate guanylyltransferase (EC 2.7.7.62); adenosylcobinamide kinase (EC 2.7.1.156). Genes: HMPREF1062_04178 (I9QBN7)
  adenosylcob(III)inamide phosphate + GTP + H(+) = adenosylcob(III)inamide-GDP + diphosphate [RHEA:22712]
  adenosylcob(III)inamide + GTP = adenosylcob(III)inamide phosphate + GDP + H(+) [RHEA:15765]
  adenosylcob(III)inamide + ATP = adenosylcob(III)inamide phosphate + ADP + H(+) [RHEA:15769]
Step 7 of 7: adenosylcobinamide-GDP ribazoletransferase (EC 2.7.8.26). Genes: cobS (HMPREF1062_04176, I9QAP7)
  alpha-ribazole 5'-phosphate + adenosylcob(III)inamide-GDP = adenosylcob(III)alamin 5'-phosphate + GMP + H(+) [RHEA:23560]
  alpha-ribazole + adenosylcob(III)inamide-GDP = adenosylcob(III)alamin + GMP + H(+) [RHEA:16049]

Not placed at a step:
Other members. Genes: HMPREF1062_04145 (I8VJ14), cobQ (HMPREF1062_04170, I8VJ40), cobD (HMPREF1062_04172, I8VM32), HMPREF1062_04146 (I9QAM5)
